Organism: Altererythrobacter lutimaris. Proteins placed by automatic annotation (unreviewed entries).

Sub-pathway: (S)-malate from isocitrate
Step 2 of 2: malate synthase (EC 2.3.3.9). Genes: glcB (HUO12_01495, A0A850H9L2)
  glyoxylate + acetyl-CoA + H2O = (S)-malate + CoA + H(+) [RHEA:18181]

Pathway: glyoxylate cycle (carbohydrate metabolism) in Altererythrobacter lutimaris.
